Hopanoid biosynthesis in Okeania hirsuta

Class: Secondary metabolite biosynthesis. Proteins placed by automatic annotation (unreviewed entries).

Other members. Genes: shc (D5R40_21095, A0A3N6NZ29)
